Organism: Saccharum spontaneum
Source: MapMan bin assignment (PLAZA 5.0)

Genes assigned to this bin (6):
Sspon.04G0007490-1A, Sspon.04G0007490-1P, Sspon.04G0007490-2P, Sspon.04G0007490-3C, Sspon.04G0007490-4D, Sspon.05G0006670-1A

MapMan bin: Cell wall organisation > cell wall proteins > expansin activities > beta-class expansin
Identifier: 21.4.2.3
Parent bin: Cell wall organisation > cell wall proteins > expansin activities
